Glycosaminoglycan degradation - Bombus fervidus (golden northern bumble bee)
KEGG pathway bfer00531
Organism: Bombus fervidus (golden northern bumble bee)
Derived from the reference map by orthology, which does not show that the pathway is active here.
Only part of this genome's gene assignments is listed here.
Class: Metabolism > Glycan biosynthesis and metabolism

[Reactions]
  (GlcA)2 (GlcN)1 (GlcNAc)1 (S)2 => (GlcA)2 (GlcNAc)2 (S)2. Acetyl-CoA + G13037 <=> CoA + G13038 (R07815, EC 2.3.1.78). Catalysed by heparan-alpha-glucosaminide N-acetyltransferase: LOC139996908 (139996908), LOC139996958 (139996958).
  (GlcA)1 (GlcNAc)1 (S)1 => (GlcA)1 (GlcNAc)1. G09660 + H2O <=> G02632 + Sulfate (R07819, EC 3.1.6.14). Catalysed by N-acetylglucosamine-6-sulfatase: LOC139987065 (139987065).
  (Gal)1 (GlcNAc)2 (S)2 => (Gal)1 (GlcNAc)2 (S)1. G13073 + H2O <=> G13074 + Sulfate (R07808, EC 3.1.6.14). Catalysed by N-acetylglucosamine-6-sulfatase: LOC139987065.
